Glycerolipid metabolism in Lachancea thermotolerans (part 1 of 5)
Subsystem of ecModel (Yeast-Species-GEMs, ec_Lachancea_thermotolerans_GEM), a genome-scale metabolic model of Lachancea thermotolerans. It holds 572 reactions and 27 genes.

reaction | equation | compartment | EC | gene rule | PMID
aldehyde dehydrogenase (2-methylbutanol, NADP) | 2-methylbutanal + H+ + NADPH => 2-methylbutanol + NADP(+) | cytoplasm | 1.1.1.-, 1.1.1.2 | C5DIV7_LACTC or C5DB86_LACTC or C5DB86_LACTC or C5DHX8_LACTC or C5DJF8_LACTC or C5DBL0_LACTC | -
aldehyde dehydrogenase (acetaldehyde, NADP) | acetaldehyde + H2O + NADP(+) => acetate + 2 H+ + NADPH | cytoplasm | 1.2.1.4 | C5DFX3_LACTC or C5DIF9_LACTC or C5DBR6_LACTC | -
aldehyde dehydrogenase (indole-3-acetaldehyde, NADP) | H2O + indol-3-ylacetaldehyde + NADP(+) => 2 H+ + indole-3-acetate + NADPH | cytoplasm | 1.2.1.4 | C5DFX3_LACTC or C5DIF9_LACTC or C5DBR6_LACTC | -
glycerol dehydrogenase (NADP-dependent) | glycerol + NADP(+) => glycerone + H+ + NADPH | cytoplasm | 1.1.1.156 | C5DIV7_LACTC or C5DB86_LACTC or C5DB86_LACTC or C5DJF8_LACTC or C5DBL0_LACTC | -
dihydroxyacetone kinase | ATP + glycerone => ADP + dihydroxyacetone phosphate + H+ | cytoplasm | 2.7.1.28, 2.7.1.29 | C5DC67_LACTC or C5DFM9_LACTC | -
aldehyde dehydrogenase (2-phenylethanol, NADP) | H+ + NADPH + phenylacetaldehyde => 2-phenylethanol + NADP(+) | cytoplasm | 1.1.1.2 | C5DHX8_LACTC | -
aldehyde dehydrogenase (acetylaldehyde, NAD) | acetaldehyde + H2O + NAD => acetate + 2 H+ + NADH | mitochondrion | 1.2.1.5 | C5DFX3_LACTC or C5DIF9_LACTC or C5DBR6_LACTC | -
aldehyde dehydrogenase (acetylaldehyde, NADP) | acetaldehyde + H2O + NADP(+) => acetate + 2 H+ + NADPH | mitochondrion | 1.2.1.5 | C5DFX3_LACTC or C5DIF9_LACTC or C5DBR6_LACTC | -
aldehyde dehydrogenase (indole-3-acetaldehyde, NAD) | H2O + indol-3-ylacetaldehyde + NAD => 2 H+ + indole-3-acetate + NADH | mitochondrion | 1.2.1.5 | C5DFX3_LACTC or C5DIF9_LACTC or C5DBR6_LACTC | -
aldehyde dehydrogenase (indole-3-acetaldehyde, NADP) | H2O + indol-3-ylacetaldehyde + NADP(+) => 2 H+ + indole-3-acetate + NADPH | mitochondrion | 1.2.1.5 | C5DFX3_LACTC or C5DIF9_LACTC or C5DBR6_LACTC | -
aldehyde dehydrogenase (isoamyl alcohol, NADP) | 3-methylbutanal + H+ + NADPH => isoamylol + NADP(+) | cytoplasm | 1.1.1.2 | C5DHX8_LACTC | -
aldehyde dehydrogenase (isobutyl alcohol, NADP) | H+ + isobutyraldehyde + NADPH => isobutanol + NADP(+) | cytoplasm | 1.1.1.2 | C5DHX8_LACTC | -
Aminobutyraldehyde dehydrogenase | 4-aminobutanal + H2O + NAD => gamma-aminobutyrate + 2 H+ + NADH | mitochondrion | 1.2.1.5 | C5DFX3_LACTC or C5DIF9_LACTC or C5DBR6_LACTC | -
glycerol-3-phosphate acyltransferase (16:0), ER membrane | palmitoyl-CoA + glycerol 3-phosphate => CoA + 1-acyl-sn-glycerol 3-phosphate (16:0) | endoplasmic reticulum membrane | 2.3.1.15, 2.3.1.42 | C5DJK4_LACTC or C5DHV5_LACTC | -
1-acyl-sn-glycerol-3-phosphate acyltransferase (1-16:0, 2-16:1), ER membrane | palmitoleoyl-CoA(4-) + 1-acyl-sn-glycerol 3-phosphate (16:0) => CoA + phosphatidate (1-16:0, 2-16:1) | endoplasmic reticulum membrane | 2.3.1.23, 2.3.1.51 | C5DNA5_LACTC | -
PA phosphatase (1-16:0, 2-16:1), ER membrane | H2O + phosphatidate (1-16:0, 2-16:1) => phosphate + diglyceride (1-16:0, 2-16:1) | endoplasmic reticulum membrane | 3.1.3.4 | C5DL43_LACTC | -
diacylglycerol acyltransferase (1-16:0, 2-16:1, 3-16:0), ER membrane | palmitoyl-CoA + diglyceride (1-16:0, 2-16:1) => CoA + triglyceride (1-16:0, 2-16:1, 3-16:0) | endoplasmic reticulum membrane | 2.3.1.20, 2.3.1.22, 2.3.1.26 | C5DBX9_LACTC or C5DF03_LACTC | -
diacylglycerol acyltransferase (1-16:0, 2-16:1, 3-16:1), ER membrane | palmitoleoyl-CoA(4-) + diglyceride (1-16:0, 2-16:1) => CoA + triglyceride (1-16:0, 2-16:1, 3-16:1) | endoplasmic reticulum membrane | 2.3.1.20, 2.3.1.22, 2.3.1.26 | C5DBX9_LACTC or C5DF03_LACTC | -
PE (1-16:0, 2-16:1) diacylglycerol (1-16:0, 2-16:1) acyltransferase, ER membrane (reversible) | triglyceride (1-16:0, 2-16:1, 3-16:1) + 1-acylglycerophosphoethanolamine (16:0) => diglyceride (1-16:0, 2-16:1) + phosphatidylethanolamine (1-16:0, 2-16:1) | endoplasmic reticulum membrane | 2.3.1.158 | C5DBV9_LACTC | -
diacylglycerol acyltransferase (1-16:0, 2-16:1, 3-18:0), ER membrane | stearoyl-CoA + diglyceride (1-16:0, 2-16:1) => CoA + triglyceride (1-16:0, 2-16:1, 3-18:0) | endoplasmic reticulum membrane | 2.3.1.20, 2.3.1.22, 2.3.1.26 | C5DBX9_LACTC or C5DF03_LACTC | -
diacylglycerol acyltransferase (1-16:0, 2-16:1, 3-18:1), ER membrane | oleoyl-CoA + diglyceride (1-16:0, 2-16:1) => CoA + triglyceride (1-16:0, 2-16:1, 3-18:1) | endoplasmic reticulum membrane | 2.3.1.20, 2.3.1.22, 2.3.1.26 | C5DBX9_LACTC or C5DF03_LACTC | -
PE (1-16:0, 2-18:1) diacylglycerol (1-16:0, 2-16:1) acyltransferase, ER membrane (reversible) | triglyceride (1-16:0, 2-16:1, 3-18:1) + 1-acylglycerophosphoethanolamine (16:0) => diglyceride (1-16:0, 2-16:1) + phosphatidylethanolamine (1-16:0, 2-18:1) | endoplasmic reticulum membrane | 2.3.1.158 | C5DBV9_LACTC | -
PE (1-16:0, 2-16:1) diacylglycerol (1-16:0, 2-16:1) acyltransferase, ER membrane | diglyceride (1-16:0, 2-16:1) + phosphatidylethanolamine (1-16:0, 2-16:1) => triglyceride (1-16:0, 2-16:1, 3-16:1) + 1-acylglycerophosphoethanolamine (16:0) | endoplasmic reticulum membrane | 2.3.1.158 | C5DBV9_LACTC | -
PE (1-16:1, 2-16:1) diacylglycerol (1-16:0, 2-16:1) acyltransferase, ER membrane (reversible) | triglyceride (1-16:0, 2-16:1, 3-16:1) + 1-acylglycerophosphoethanolamine (16:1) => diglyceride (1-16:0, 2-16:1) + phosphatidylethanolamine (1-16:1, 2-16:1) | endoplasmic reticulum membrane | 2.3.1.158 | C5DBV9_LACTC | -
PE (1-16:1, 2-16:1) diacylglycerol (1-16:0, 2-16:1) acyltransferase, ER membrane | diglyceride (1-16:0, 2-16:1) + phosphatidylethanolamine (1-16:1, 2-16:1) => triglyceride (1-16:0, 2-16:1, 3-16:1) + 1-acylglycerophosphoethanolamine (16:1) | endoplasmic reticulum membrane | 2.3.1.158 | C5DBV9_LACTC | -
PE (1-18:0, 2-16:1) diacylglycerol (1-16:0, 2-16:1) acyltransferase, ER membrane (reversible) | triglyceride (1-16:0, 2-16:1, 3-16:1) + 1-acylglycerophosphoethanolamine (18:0) => diglyceride (1-16:0, 2-16:1) + phosphatidylethanolamine (1-18:0, 2-16:1) | endoplasmic reticulum membrane | 2.3.1.158 | C5DBV9_LACTC | -
PE (1-18:0, 2-16:1) diacylglycerol (1-16:0, 2-16:1) acyltransferase, ER membrane | diglyceride (1-16:0, 2-16:1) + phosphatidylethanolamine (1-18:0, 2-16:1) => triglyceride (1-16:0, 2-16:1, 3-16:1) + 1-acylglycerophosphoethanolamine (18:0) | endoplasmic reticulum membrane | 2.3.1.158 | C5DBV9_LACTC | -
PE (1-18:1, 2-16:1) diacylglycerol (1-16:0, 2-16:1) acyltransferase, ER membrane (reversible) | triglyceride (1-16:0, 2-16:1, 3-16:1) + 1-acylglycerophosphoethanolamine (18:1) => diglyceride (1-16:0, 2-16:1) + phosphatidylethanolamine (1-18:1, 2-16:1) | endoplasmic reticulum membrane | 2.3.1.158 | C5DBV9_LACTC | -
PE (1-18:1, 2-16:1) diacylglycerol (1-16:0, 2-16:1) acyltransferase, ER membrane | diglyceride (1-16:0, 2-16:1) + phosphatidylethanolamine (1-18:1, 2-16:1) => triglyceride (1-16:0, 2-16:1, 3-16:1) + 1-acylglycerophosphoethanolamine (18:1) | endoplasmic reticulum membrane | 2.3.1.158 | C5DBV9_LACTC | -
PC (1-16:0, 2-16:1) diacylglycerol (1-16:0, 2-16:1) acyltransferase, ER membrane (reversible) | triglyceride (1-16:0, 2-16:1, 3-16:1) + 1-acylglycerophosphocholine (16:0) => diglyceride (1-16:0, 2-16:1) + phosphatidylcholine (1-16:0, 2-16:1) | endoplasmic reticulum membrane | 2.3.1.158 | C5DBV9_LACTC | -
PE (1-16:0, 2-18:1) diacylglycerol (1-16:0, 2-16:1) acyltransferase, ER membrane | diglyceride (1-16:0, 2-16:1) + phosphatidylethanolamine (1-16:0, 2-18:1) => triglyceride (1-16:0, 2-16:1, 3-18:1) + 1-acylglycerophosphoethanolamine (16:0) | endoplasmic reticulum membrane | 2.3.1.158 | C5DBV9_LACTC | -
PE (1-16:1, 2-18:1) diacylglycerol (1-16:0, 2-16:1) acyltransferase, ER membrane (reversible) | triglyceride (1-16:0, 2-16:1, 3-18:1) + 1-acylglycerophosphoethanolamine (16:1) => diglyceride (1-16:0, 2-16:1) + phosphatidylethanolamine (1-16:1, 2-18:1) | endoplasmic reticulum membrane | 2.3.1.158 | C5DBV9_LACTC | -
PE (1-16:1, 2-18:1) diacylglycerol (1-16:0, 2-16:1) acyltransferase, ER membrane | diglyceride (1-16:0, 2-16:1) + phosphatidylethanolamine (1-16:1, 2-18:1) => triglyceride (1-16:0, 2-16:1, 3-18:1) + 1-acylglycerophosphoethanolamine (16:1) | endoplasmic reticulum membrane | 2.3.1.158 | C5DBV9_LACTC | -
PE (1-18:0, 2-18:1) diacylglycerol (1-16:0, 2-16:1) acyltransferase, ER membrane (reversible) | triglyceride (1-16:0, 2-16:1, 3-18:1) + 1-acylglycerophosphoethanolamine (18:0) => diglyceride (1-16:0, 2-16:1) + phosphatidylethanolamine (1-18:0, 2-18:1) | endoplasmic reticulum membrane | 2.3.1.158 | C5DBV9_LACTC | -
PE (1-18:0, 2-18:1) diacylglycerol (1-16:0, 2-16:1) acyltransferase, ER membrane | diglyceride (1-16:0, 2-16:1) + phosphatidylethanolamine (1-18:0, 2-18:1) => triglyceride (1-16:0, 2-16:1, 3-18:1) + 1-acylglycerophosphoethanolamine (18:0) | endoplasmic reticulum membrane | 2.3.1.158 | C5DBV9_LACTC | -
PE (1-18:1, 2-18:1) diacylglycerol (1-16:0, 2-16:1) acyltransferase, ER membrane (reversible) | triglyceride (1-16:0, 2-16:1, 3-18:1) + 1-acylglycerophosphoethanolamine (18:1) => diglyceride (1-16:0, 2-16:1) + phosphatidylethanolamine (1-18:1, 2-18:1) | endoplasmic reticulum membrane | 2.3.1.158 | C5DBV9_LACTC | -
PE (1-18:1, 2-18:1) diacylglycerol (1-16:0, 2-16:1) acyltransferase, ER membrane | diglyceride (1-16:0, 2-16:1) + phosphatidylethanolamine (1-18:1, 2-18:1) => triglyceride (1-16:0, 2-16:1, 3-18:1) + 1-acylglycerophosphoethanolamine (18:1) | endoplasmic reticulum membrane | 2.3.1.158 | C5DBV9_LACTC | -
PC (1-16:0, 2-18:1) diacylglycerol (1-16:0, 2-16:1) acyltransferase, ER membrane (reversible) | triglyceride (1-16:0, 2-16:1, 3-18:1) + 1-acylglycerophosphocholine (16:0) => diglyceride (1-16:0, 2-16:1) + phosphatidylcholine (1-16:0, 2-18:1) | endoplasmic reticulum membrane | 2.3.1.158 | C5DBV9_LACTC | -
PC (1-16:0, 2-16:1) diacylglycerol (1-16:0, 2-16:1) acyltransferase, ER membrane | diglyceride (1-16:0, 2-16:1) + phosphatidylcholine (1-16:0, 2-16:1) => triglyceride (1-16:0, 2-16:1, 3-16:1) + 1-acylglycerophosphocholine (16:0) | endoplasmic reticulum membrane | 2.3.1.158 | C5DBV9_LACTC | -
PC (1-16:1, 2-16:1) diacylglycerol (1-16:0, 2-16:1) acyltransferase, ER membrane (reversible) | triglyceride (1-16:0, 2-16:1, 3-16:1) + 1-acylglycerophosphocholine (16:1) => diglyceride (1-16:0, 2-16:1) + phosphatidylcholine (1-16:1, 2-16:1) | endoplasmic reticulum membrane | 2.3.1.158 | C5DBV9_LACTC | -
PC (1-16:1, 2-16:1) diacylglycerol (1-16:0, 2-16:1) acyltransferase, ER membrane | diglyceride (1-16:0, 2-16:1) + phosphatidylcholine (1-16:1, 2-16:1) => triglyceride (1-16:0, 2-16:1, 3-16:1) + 1-acylglycerophosphocholine (16:1) | endoplasmic reticulum membrane | 2.3.1.158 | C5DBV9_LACTC | -
PC (1-18:0, 2-16:1) diacylglycerol (1-16:0, 2-16:1) acyltransferase, ER membrane (reversible) | triglyceride (1-16:0, 2-16:1, 3-16:1) + 1-acylglycerophosphocholine (18:0) => diglyceride (1-16:0, 2-16:1) + phosphatidylcholine (1-18:0, 2-16:1) | endoplasmic reticulum membrane | 2.3.1.158 | C5DBV9_LACTC | -
PC (1-18:0, 2-16:1) diacylglycerol (1-16:0, 2-16:1) acyltransferase, ER membrane | diglyceride (1-16:0, 2-16:1) + phosphatidylcholine (1-18:0, 2-16:1) => triglyceride (1-16:0, 2-16:1, 3-16:1) + 1-acylglycerophosphocholine (18:0) | endoplasmic reticulum membrane | 2.3.1.158 | C5DBV9_LACTC | -
PC (1-18:1, 2-16:1) diacylglycerol (1-16:0, 2-16:1) acyltransferase, ER membrane (reversible) | triglyceride (1-16:0, 2-16:1, 3-16:1) + 1-acylglycerophosphocholine (18:1) => diglyceride (1-16:0, 2-16:1) + phosphatidylcholine (1-18:1, 2-16:1) | endoplasmic reticulum membrane | 2.3.1.158 | C5DBV9_LACTC | -
PC (1-18:1, 2-16:1) diacylglycerol (1-16:0, 2-16:1) acyltransferase, ER membrane | diglyceride (1-16:0, 2-16:1) + phosphatidylcholine (1-18:1, 2-16:1) => triglyceride (1-16:0, 2-16:1, 3-16:1) + 1-acylglycerophosphocholine (18:1) | endoplasmic reticulum membrane | 2.3.1.158 | C5DBV9_LACTC | -
PC (1-18:1, 2-18:1) diacylglycerol (1-16:0, 2-16:1) acyltransferase, ER membrane (reversible) | triglyceride (1-16:0, 2-16:1, 3-18:1) + 1-acylglycerophosphocholine (18:1) => diglyceride (1-16:0, 2-16:1) + phosphatidylcholine (1-18:1, 2-18:1) | endoplasmic reticulum membrane | 2.3.1.158 | C5DBV9_LACTC | -
PC (1-16:0, 2-18:1) diacylglycerol (1-16:0, 2-16:1) acyltransferase, ER membrane | diglyceride (1-16:0, 2-16:1) + phosphatidylcholine (1-16:0, 2-18:1) => triglyceride (1-16:0, 2-16:1, 3-18:1) + 1-acylglycerophosphocholine (16:0) | endoplasmic reticulum membrane | 2.3.1.158 | C5DBV9_LACTC | -
PC (1-16:1, 2-18:1) diacylglycerol (1-16:0, 2-16:1) acyltransferase, ER membrane (reversible) | triglyceride (1-16:0, 2-16:1, 3-18:1) + 1-acylglycerophosphocholine (16:1) => diglyceride (1-16:0, 2-16:1) + phosphatidylcholine (1-16:1, 2-18:1) | endoplasmic reticulum membrane | 2.3.1.158 | C5DBV9_LACTC | -
PC (1-16:1, 2-18:1) diacylglycerol (1-16:0, 2-16:1) acyltransferase, ER membrane | diglyceride (1-16:0, 2-16:1) + phosphatidylcholine (1-16:1, 2-18:1) => triglyceride (1-16:0, 2-16:1, 3-18:1) + 1-acylglycerophosphocholine (16:1) | endoplasmic reticulum membrane | 2.3.1.158 | C5DBV9_LACTC | -
PC (1-18:0, 2-18:1) diacylglycerol (1-16:0, 2-16:1) acyltransferase, ER membrane (reversible) | triglyceride (1-16:0, 2-16:1, 3-18:1) + 1-acylglycerophosphocholine (18:0) => diglyceride (1-16:0, 2-16:1) + phosphatidylcholine (1-18:0, 2-18:1) | endoplasmic reticulum membrane | 2.3.1.158 | C5DBV9_LACTC | -
PC (1-18:0, 2-18:1) diacylglycerol (1-16:0, 2-16:1) acyltransferase, ER membrane | diglyceride (1-16:0, 2-16:1) + phosphatidylcholine (1-18:0, 2-18:1) => triglyceride (1-16:0, 2-16:1, 3-18:1) + 1-acylglycerophosphocholine (18:0) | endoplasmic reticulum membrane | 2.3.1.158 | C5DBV9_LACTC | -
PC (1-18:0, 2-16:1) diacylglycerol (1-16:1, 2-16:1) acyltransferase, ER membrane (reversible) | triglyceride (1-16:1, 2-16:1, 3-16:1) + 1-acylglycerophosphocholine (18:0) => diglyceride (1-16:1, 2-16:1) + phosphatidylcholine (1-18:0, 2-16:1) | endoplasmic reticulum membrane | 2.3.1.158 | C5DBV9_LACTC | -
diacylglycerol acyltransferase (1-16:1, 2-16:1, 3-16:0), ER membrane | palmitoyl-CoA + diglyceride (1-16:1, 2-16:1) => CoA + triglyceride (1-16:1, 2-16:1, 3-16:0) | endoplasmic reticulum membrane | 2.3.1.20, 2.3.1.22, 2.3.1.26 | C5DBX9_LACTC or C5DF03_LACTC | -
diacylglycerol acyltransferase (1-16:1, 2-16:1, 3-16:1), ER membrane | palmitoleoyl-CoA(4-) + diglyceride (1-16:1, 2-16:1) => CoA + triglyceride (1-16:1, 2-16:1, 3-16:1) | endoplasmic reticulum membrane | 2.3.1.20, 2.3.1.22, 2.3.1.26 | C5DBX9_LACTC or C5DF03_LACTC | -
PE (1-16:0, 2-16:1) diacylglycerol (1-16:1, 2-16:1) acyltransferase, ER membrane (reversible) | triglyceride (1-16:1, 2-16:1, 3-16:1) + 1-acylglycerophosphoethanolamine (16:0) => diglyceride (1-16:1, 2-16:1) + phosphatidylethanolamine (1-16:0, 2-16:1) | endoplasmic reticulum membrane | 2.3.1.158 | C5DBV9_LACTC | -
diacylglycerol acyltransferase (1-16:1, 2-16:1, 3-18:0), ER membrane | stearoyl-CoA + diglyceride (1-16:1, 2-16:1) => CoA + triglyceride (1-16:1, 2-16:1, 3-18:0) | endoplasmic reticulum membrane | 2.3.1.20, 2.3.1.22, 2.3.1.26 | C5DBX9_LACTC or C5DF03_LACTC | -
diacylglycerol acyltransferase (1-16:1, 2-16:1, 3-18:1), ER membrane | oleoyl-CoA + diglyceride (1-16:1, 2-16:1) => CoA + triglyceride (1-16:1, 2-16:1, 3-18:1) | endoplasmic reticulum membrane | 2.3.1.20, 2.3.1.22, 2.3.1.26 | C5DBX9_LACTC or C5DF03_LACTC | -
PE (1-16:0, 2-18:1) diacylglycerol (1-16:1, 2-16:1) acyltransferase, ER membrane (reversible) | triglyceride (1-16:1, 2-16:1, 3-18:1) + 1-acylglycerophosphoethanolamine (16:0) => diglyceride (1-16:1, 2-16:1) + phosphatidylethanolamine (1-16:0, 2-18:1) | endoplasmic reticulum membrane | 2.3.1.158 | C5DBV9_LACTC | -
PE (1-16:0, 2-16:1) diacylglycerol (1-16:1, 2-16:1) acyltransferase, ER membrane | diglyceride (1-16:1, 2-16:1) + phosphatidylethanolamine (1-16:0, 2-16:1) => triglyceride (1-16:1, 2-16:1, 3-16:1) + 1-acylglycerophosphoethanolamine (16:0) | endoplasmic reticulum membrane | 2.3.1.158 | C5DBV9_LACTC | -
PE (1-16:1, 2-16:1) diacylglycerol (1-16:1, 2-16:1) acyltransferase, ER membrane (reversible) | triglyceride (1-16:1, 2-16:1, 3-16:1) + 1-acylglycerophosphoethanolamine (16:1) => diglyceride (1-16:1, 2-16:1) + phosphatidylethanolamine (1-16:1, 2-16:1) | endoplasmic reticulum membrane | 2.3.1.158 | C5DBV9_LACTC | -
PE (1-16:1, 2-16:1) diacylglycerol (1-16:1, 2-16:1) acyltransferase, ER membrane | diglyceride (1-16:1, 2-16:1) + phosphatidylethanolamine (1-16:1, 2-16:1) => triglyceride (1-16:1, 2-16:1, 3-16:1) + 1-acylglycerophosphoethanolamine (16:1) | endoplasmic reticulum membrane | 2.3.1.158 | C5DBV9_LACTC | -
PE (1-18:0, 2-16:1) diacylglycerol (1-16:1, 2-16:1) acyltransferase, ER membrane (reversible) | triglyceride (1-16:1, 2-16:1, 3-16:1) + 1-acylglycerophosphoethanolamine (18:0) => diglyceride (1-16:1, 2-16:1) + phosphatidylethanolamine (1-18:0, 2-16:1) | endoplasmic reticulum membrane | 2.3.1.158 | C5DBV9_LACTC | -
PE (1-18:0, 2-16:1) diacylglycerol (1-16:1, 2-16:1) acyltransferase, ER membrane | diglyceride (1-16:1, 2-16:1) + phosphatidylethanolamine (1-18:0, 2-16:1) => triglyceride (1-16:1, 2-16:1, 3-16:1) + 1-acylglycerophosphoethanolamine (18:0) | endoplasmic reticulum membrane | 2.3.1.158 | C5DBV9_LACTC | -
PE (1-18:1, 2-16:1) diacylglycerol (1-16:1, 2-16:1) acyltransferase, ER membrane (reversible) | triglyceride (1-16:1, 2-16:1, 3-16:1) + 1-acylglycerophosphoethanolamine (18:1) => diglyceride (1-16:1, 2-16:1) + phosphatidylethanolamine (1-18:1, 2-16:1) | endoplasmic reticulum membrane | 2.3.1.158 | C5DBV9_LACTC | -
PE (1-18:1, 2-16:1) diacylglycerol (1-16:1, 2-16:1) acyltransferase, ER membrane | diglyceride (1-16:1, 2-16:1) + phosphatidylethanolamine (1-18:1, 2-16:1) => triglyceride (1-16:1, 2-16:1, 3-16:1) + 1-acylglycerophosphoethanolamine (18:1) | endoplasmic reticulum membrane | 2.3.1.158 | C5DBV9_LACTC | -
PC (1-16:0, 2-16:1) diacylglycerol (1-16:1, 2-16:1) acyltransferase, ER membrane (reversible) | triglyceride (1-16:1, 2-16:1, 3-16:1) + 1-acylglycerophosphocholine (16:0) => diglyceride (1-16:1, 2-16:1) + phosphatidylcholine (1-16:0, 2-16:1) | endoplasmic reticulum membrane | 2.3.1.158 | C5DBV9_LACTC | -
PE (1-16:0, 2-18:1) diacylglycerol (1-16:1, 2-16:1) acyltransferase, ER membrane | diglyceride (1-16:1, 2-16:1) + phosphatidylethanolamine (1-16:0, 2-18:1) => triglyceride (1-16:1, 2-16:1, 3-18:1) + 1-acylglycerophosphoethanolamine (16:0) | endoplasmic reticulum membrane | 2.3.1.158 | C5DBV9_LACTC | -
PE (1-16:1, 2-18:1) diacylglycerol (1-16:1, 2-16:1) acyltransferase, ER membrane (reversible) | triglyceride (1-16:1, 2-16:1, 3-18:1) + 1-acylglycerophosphoethanolamine (16:1) => diglyceride (1-16:1, 2-16:1) + phosphatidylethanolamine (1-16:1, 2-18:1) | endoplasmic reticulum membrane | 2.3.1.158 | C5DBV9_LACTC | -
PE (1-16:1, 2-18:1) diacylglycerol (1-16:1, 2-16:1) acyltransferase, ER membrane | diglyceride (1-16:1, 2-16:1) + phosphatidylethanolamine (1-16:1, 2-18:1) => triglyceride (1-16:1, 2-16:1, 3-18:1) + 1-acylglycerophosphoethanolamine (16:1) | endoplasmic reticulum membrane | 2.3.1.158 | C5DBV9_LACTC | -
PE (1-18:0, 2-18:1) diacylglycerol (1-16:1, 2-16:1) acyltransferase, ER membrane (reversible) | triglyceride (1-16:1, 2-16:1, 3-18:1) + 1-acylglycerophosphoethanolamine (18:0) => diglyceride (1-16:1, 2-16:1) + phosphatidylethanolamine (1-18:0, 2-18:1) | endoplasmic reticulum membrane | 2.3.1.158 | C5DBV9_LACTC | -
PE (1-18:0, 2-18:1) diacylglycerol (1-16:1, 2-16:1) acyltransferase, ER membrane | diglyceride (1-16:1, 2-16:1) + phosphatidylethanolamine (1-18:0, 2-18:1) => triglyceride (1-16:1, 2-16:1, 3-18:1) + 1-acylglycerophosphoethanolamine (18:0) | endoplasmic reticulum membrane | 2.3.1.158 | C5DBV9_LACTC | -
PE (1-18:1, 2-18:1) diacylglycerol (1-16:1, 2-16:1) acyltransferase, ER membrane (reversible) | triglyceride (1-16:1, 2-16:1, 3-18:1) + 1-acylglycerophosphoethanolamine (18:1) => diglyceride (1-16:1, 2-16:1) + phosphatidylethanolamine (1-18:1, 2-18:1) | endoplasmic reticulum membrane | 2.3.1.158 | C5DBV9_LACTC | -
PE (1-18:1, 2-18:1) diacylglycerol (1-16:1, 2-16:1) acyltransferase, ER membrane | diglyceride (1-16:1, 2-16:1) + phosphatidylethanolamine (1-18:1, 2-18:1) => triglyceride (1-16:1, 2-16:1, 3-18:1) + 1-acylglycerophosphoethanolamine (18:1) | endoplasmic reticulum membrane | 2.3.1.158 | C5DBV9_LACTC | -
PC (1-16:0, 2-18:1) diacylglycerol (1-16:1, 2-16:1) acyltransferase, ER membrane (reversible) | triglyceride (1-16:1, 2-16:1, 3-18:1) + 1-acylglycerophosphocholine (16:0) => diglyceride (1-16:1, 2-16:1) + phosphatidylcholine (1-16:0, 2-18:1) | endoplasmic reticulum membrane | 2.3.1.158 | C5DBV9_LACTC | -
PC (1-16:0, 2-16:1) diacylglycerol (1-16:1, 2-16:1) acyltransferase, ER membrane | diglyceride (1-16:1, 2-16:1) + phosphatidylcholine (1-16:0, 2-16:1) => triglyceride (1-16:1, 2-16:1, 3-16:1) + 1-acylglycerophosphocholine (16:0) | endoplasmic reticulum membrane | 2.3.1.158 | C5DBV9_LACTC | -
PC (1-16:1, 2-16:1) diacylglycerol (1-16:1, 2-16:1) acyltransferase, ER membrane (reversible) | triglyceride (1-16:1, 2-16:1, 3-16:1) + 1-acylglycerophosphocholine (16:1) => diglyceride (1-16:1, 2-16:1) + phosphatidylcholine (1-16:1, 2-16:1) | endoplasmic reticulum membrane | 2.3.1.158 | C5DBV9_LACTC | -
PC (1-16:1, 2-16:1) diacylglycerol (1-16:1, 2-16:1) acyltransferase, ER membrane | diglyceride (1-16:1, 2-16:1) + phosphatidylcholine (1-16:1, 2-16:1) => triglyceride (1-16:1, 2-16:1, 3-16:1) + 1-acylglycerophosphocholine (16:1) | endoplasmic reticulum membrane | 2.3.1.158 | C5DBV9_LACTC | -
PC (1-18:1, 2-16:1) diacylglycerol (1-16:1, 2-16:1) acyltransferase, ER membrane (reversible) | triglyceride (1-16:1, 2-16:1, 3-16:1) + 1-acylglycerophosphocholine (18:1) => diglyceride (1-16:1, 2-16:1) + phosphatidylcholine (1-18:1, 2-16:1) | endoplasmic reticulum membrane | 2.3.1.158 | C5DBV9_LACTC | -
PC (1-18:0, 2-16:1) diacylglycerol (1-16:1, 2-16:1) acyltransferase, ER membrane | diglyceride (1-16:1, 2-16:1) + phosphatidylcholine (1-18:0, 2-16:1) => triglyceride (1-16:1, 2-16:1, 3-16:1) + 1-acylglycerophosphocholine (18:0) | endoplasmic reticulum membrane | 2.3.1.158 | C5DBV9_LACTC | -
PC (1-18:0, 2-18:1) diacylglycerol (1-16:1, 2-16:1) acyltransferase, ER membrane (reversible) | triglyceride (1-16:1, 2-16:1, 3-18:1) + 1-acylglycerophosphocholine (18:0) => diglyceride (1-16:1, 2-16:1) + phosphatidylcholine (1-18:0, 2-18:1) | endoplasmic reticulum membrane | 2.3.1.158 | C5DBV9_LACTC | -
PC (1-18:1, 2-16:1) diacylglycerol (1-16:1, 2-16:1) acyltransferase, ER membrane | diglyceride (1-16:1, 2-16:1) + phosphatidylcholine (1-18:1, 2-16:1) => triglyceride (1-16:1, 2-16:1, 3-16:1) + 1-acylglycerophosphocholine (18:1) | endoplasmic reticulum membrane | 2.3.1.158 | C5DBV9_LACTC | -
PC (1-18:1, 2-18:1) diacylglycerol (1-16:1, 2-16:1) acyltransferase, ER membrane (reversible) | triglyceride (1-16:1, 2-16:1, 3-18:1) + 1-acylglycerophosphocholine (18:1) => diglyceride (1-16:1, 2-16:1) + phosphatidylcholine (1-18:1, 2-18:1) | endoplasmic reticulum membrane | 2.3.1.158 | C5DBV9_LACTC | -
PC (1-16:0, 2-18:1) diacylglycerol (1-16:1, 2-16:1) acyltransferase, ER membrane | diglyceride (1-16:1, 2-16:1) + phosphatidylcholine (1-16:0, 2-18:1) => triglyceride (1-16:1, 2-16:1, 3-18:1) + 1-acylglycerophosphocholine (16:0) | endoplasmic reticulum membrane | 2.3.1.158 | C5DBV9_LACTC | -
PC (1-16:1, 2-18:1) diacylglycerol (1-16:1, 2-16:1) acyltransferase, ER membrane (reversible) | triglyceride (1-16:1, 2-16:1, 3-18:1) + 1-acylglycerophosphocholine (16:1) => diglyceride (1-16:1, 2-16:1) + phosphatidylcholine (1-16:1, 2-18:1) | endoplasmic reticulum membrane | 2.3.1.158 | C5DBV9_LACTC | -
PC (1-16:1, 2-18:1) diacylglycerol (1-16:1, 2-16:1) acyltransferase, ER membrane | diglyceride (1-16:1, 2-16:1) + phosphatidylcholine (1-16:1, 2-18:1) => triglyceride (1-16:1, 2-16:1, 3-18:1) + 1-acylglycerophosphocholine (16:1) | endoplasmic reticulum membrane | 2.3.1.158 | C5DBV9_LACTC | -
PC (1-16:1, 2-16:1) diacylglycerol (1-18:0, 2-16:1) acyltransferase, ER membrane (reversible) | triglyceride (1-18:0, 2-16:1, 3-16:1) + 1-acylglycerophosphocholine (16:1) => diglyceride (1-18:0, 2-16:1) + phosphatidylcholine (1-16:1, 2-16:1) | endoplasmic reticulum membrane | 2.3.1.158 | C5DBV9_LACTC | -
diacylglycerol acyltransferase (1-18:0, 2-16:1, 3-16:0), ER membrane | palmitoyl-CoA + diglyceride (1-18:0, 2-16:1) => CoA + triglyceride (1-18:0, 2-16:1, 3-16:0) | endoplasmic reticulum membrane | 2.3.1.20, 2.3.1.22, 2.3.1.26 | C5DBX9_LACTC or C5DF03_LACTC | -
diacylglycerol acyltransferase (1-18:0, 2-16:1, 3-16:1), ER membrane | palmitoleoyl-CoA(4-) + diglyceride (1-18:0, 2-16:1) => CoA + triglyceride (1-18:0, 2-16:1, 3-16:1) | endoplasmic reticulum membrane | 2.3.1.20, 2.3.1.22, 2.3.1.26 | C5DBX9_LACTC or C5DF03_LACTC | -
PE (1-16:0, 2-16:1) diacylglycerol (1-18:0, 2-16:1) acyltransferase, ER membrane (reversible) | triglyceride (1-18:0, 2-16:1, 3-16:1) + 1-acylglycerophosphoethanolamine (16:0) => diglyceride (1-18:0, 2-16:1) + phosphatidylethanolamine (1-16:0, 2-16:1) | endoplasmic reticulum membrane | 2.3.1.158 | C5DBV9_LACTC | -
diacylglycerol acyltransferase (1-18:0, 2-16:1, 3-18:0), ER membrane | stearoyl-CoA + diglyceride (1-18:0, 2-16:1) => CoA + triglyceride (1-18:0, 2-16:1, 3-18:0) | endoplasmic reticulum membrane | 2.3.1.20, 2.3.1.22, 2.3.1.26 | C5DBX9_LACTC or C5DF03_LACTC | -
diacylglycerol acyltransferase (1-18:0, 2-16:1, 3-18:1), ER membrane | oleoyl-CoA + diglyceride (1-18:0, 2-16:1) => CoA + triglyceride (1-18:0, 2-16:1, 3-18:1) | endoplasmic reticulum membrane | 2.3.1.20, 2.3.1.22, 2.3.1.26 | C5DBX9_LACTC or C5DF03_LACTC | -
PE (1-16:0, 2-18:1) diacylglycerol (1-18:0, 2-16:1) acyltransferase, ER membrane (reversible) | triglyceride (1-18:0, 2-16:1, 3-18:1) + 1-acylglycerophosphoethanolamine (16:0) => diglyceride (1-18:0, 2-16:1) + phosphatidylethanolamine (1-16:0, 2-18:1) | endoplasmic reticulum membrane | 2.3.1.158 | C5DBV9_LACTC | -
PE (1-16:0, 2-16:1) diacylglycerol (1-18:0, 2-16:1) acyltransferase, ER membrane | diglyceride (1-18:0, 2-16:1) + phosphatidylethanolamine (1-16:0, 2-16:1) => triglyceride (1-18:0, 2-16:1, 3-16:1) + 1-acylglycerophosphoethanolamine (16:0) | endoplasmic reticulum membrane | 2.3.1.158 | C5DBV9_LACTC | -
PE (1-16:1, 2-16:1) diacylglycerol (1-18:0, 2-16:1) acyltransferase, ER membrane (reversible) | triglyceride (1-18:0, 2-16:1, 3-16:1) + 1-acylglycerophosphoethanolamine (16:1) => diglyceride (1-18:0, 2-16:1) + phosphatidylethanolamine (1-16:1, 2-16:1) | endoplasmic reticulum membrane | 2.3.1.158 | C5DBV9_LACTC | -
PE (1-16:1, 2-16:1) diacylglycerol (1-18:0, 2-16:1) acyltransferase, ER membrane | diglyceride (1-18:0, 2-16:1) + phosphatidylethanolamine (1-16:1, 2-16:1) => triglyceride (1-18:0, 2-16:1, 3-16:1) + 1-acylglycerophosphoethanolamine (16:1) | endoplasmic reticulum membrane | 2.3.1.158 | C5DBV9_LACTC | -
PE (1-18:0, 2-16:1) diacylglycerol (1-18:0, 2-16:1) acyltransferase, ER membrane (reversible) | triglyceride (1-18:0, 2-16:1, 3-16:1) + 1-acylglycerophosphoethanolamine (18:0) => diglyceride (1-18:0, 2-16:1) + phosphatidylethanolamine (1-18:0, 2-16:1) | endoplasmic reticulum membrane | 2.3.1.158 | C5DBV9_LACTC | -
PE (1-18:0, 2-16:1) diacylglycerol (1-18:0, 2-16:1) acyltransferase, ER membrane | diglyceride (1-18:0, 2-16:1) + phosphatidylethanolamine (1-18:0, 2-16:1) => triglyceride (1-18:0, 2-16:1, 3-16:1) + 1-acylglycerophosphoethanolamine (18:0) | endoplasmic reticulum membrane | 2.3.1.158 | C5DBV9_LACTC | -
PE (1-18:1, 2-16:1) diacylglycerol (1-18:0, 2-16:1) acyltransferase, ER membrane (reversible) | triglyceride (1-18:0, 2-16:1, 3-16:1) + 1-acylglycerophosphoethanolamine (18:1) => diglyceride (1-18:0, 2-16:1) + phosphatidylethanolamine (1-18:1, 2-16:1) | endoplasmic reticulum membrane | 2.3.1.158 | C5DBV9_LACTC | -
PE (1-18:1, 2-16:1) diacylglycerol (1-18:0, 2-16:1) acyltransferase, ER membrane | diglyceride (1-18:0, 2-16:1) + phosphatidylethanolamine (1-18:1, 2-16:1) => triglyceride (1-18:0, 2-16:1, 3-16:1) + 1-acylglycerophosphoethanolamine (18:1) | endoplasmic reticulum membrane | 2.3.1.158 | C5DBV9_LACTC | -
PC (1-16:0, 2-16:1) diacylglycerol (1-18:0, 2-16:1) acyltransferase, ER membrane (reversible) | triglyceride (1-18:0, 2-16:1, 3-16:1) + 1-acylglycerophosphocholine (16:0) => diglyceride (1-18:0, 2-16:1) + phosphatidylcholine (1-16:0, 2-16:1) | endoplasmic reticulum membrane | 2.3.1.158 | C5DBV9_LACTC | -
PE (1-16:0, 2-18:1) diacylglycerol (1-18:0, 2-16:1) acyltransferase, ER membrane | diglyceride (1-18:0, 2-16:1) + phosphatidylethanolamine (1-16:0, 2-18:1) => triglyceride (1-18:0, 2-16:1, 3-18:1) + 1-acylglycerophosphoethanolamine (16:0) | endoplasmic reticulum membrane | 2.3.1.158 | C5DBV9_LACTC | -
PE (1-16:1, 2-18:1) diacylglycerol (1-18:0, 2-16:1) acyltransferase, ER membrane (reversible) | triglyceride (1-18:0, 2-16:1, 3-18:1) + 1-acylglycerophosphoethanolamine (16:1) => diglyceride (1-18:0, 2-16:1) + phosphatidylethanolamine (1-16:1, 2-18:1) | endoplasmic reticulum membrane | 2.3.1.158 | C5DBV9_LACTC | -
PE (1-16:1, 2-18:1) diacylglycerol (1-18:0, 2-16:1) acyltransferase, ER membrane | diglyceride (1-18:0, 2-16:1) + phosphatidylethanolamine (1-16:1, 2-18:1) => triglyceride (1-18:0, 2-16:1, 3-18:1) + 1-acylglycerophosphoethanolamine (16:1) | endoplasmic reticulum membrane | 2.3.1.158 | C5DBV9_LACTC | -
PE (1-18:0, 2-18:1) diacylglycerol (1-18:0, 2-16:1) acyltransferase, ER membrane (reversible) | triglyceride (1-18:0, 2-16:1, 3-18:1) + 1-acylglycerophosphoethanolamine (18:0) => diglyceride (1-18:0, 2-16:1) + phosphatidylethanolamine (1-18:0, 2-18:1) | endoplasmic reticulum membrane | 2.3.1.158 | C5DBV9_LACTC | -
PE (1-18:0, 2-18:1) diacylglycerol (1-18:0, 2-16:1) acyltransferase, ER membrane | diglyceride (1-18:0, 2-16:1) + phosphatidylethanolamine (1-18:0, 2-18:1) => triglyceride (1-18:0, 2-16:1, 3-18:1) + 1-acylglycerophosphoethanolamine (18:0) | endoplasmic reticulum membrane | 2.3.1.158 | C5DBV9_LACTC | -
PE (1-18:1, 2-18:1) diacylglycerol (1-18:0, 2-16:1) acyltransferase, ER membrane (reversible) | triglyceride (1-18:0, 2-16:1, 3-18:1) + 1-acylglycerophosphoethanolamine (18:1) => diglyceride (1-18:0, 2-16:1) + phosphatidylethanolamine (1-18:1, 2-18:1) | endoplasmic reticulum membrane | 2.3.1.158 | C5DBV9_LACTC | -
PE (1-18:1, 2-18:1) diacylglycerol (1-18:0, 2-16:1) acyltransferase, ER membrane | diglyceride (1-18:0, 2-16:1) + phosphatidylethanolamine (1-18:1, 2-18:1) => triglyceride (1-18:0, 2-16:1, 3-18:1) + 1-acylglycerophosphoethanolamine (18:1) | endoplasmic reticulum membrane | 2.3.1.158 | C5DBV9_LACTC | -
PC (1-16:0, 2-18:1) diacylglycerol (1-18:0, 2-16:1) acyltransferase, ER membrane (reversible) | triglyceride (1-18:0, 2-16:1, 3-18:1) + 1-acylglycerophosphocholine (16:0) => diglyceride (1-18:0, 2-16:1) + phosphatidylcholine (1-16:0, 2-18:1) | endoplasmic reticulum membrane | 2.3.1.158 | C5DBV9_LACTC | -